# Arginine biosynthesis - Sphingomonas aerolata
KEGG pathway saer00220
Organism: Sphingomonas aerolata (Prokaryotes > Bacteria > Alphaproteobacteria > Sphingomonas)
The steps and any description are KEGG's general ones. This genome's genes are matched to them by orthology.
Class: Metabolism > Amino acid metabolism

[Ornithine biosynthesis, glutamate => ornithine (module M00028, complete in this genome)]
1) L-Glutamate => N-Acetyl-L-glutamate. Acetyl-CoA + L-Glutamate <=> CoA + N-Acetyl-L-glutamate (R00259, EC 2.3.1.1). Catalysed by glutamate N-acetyltransferase / amino-acid N-acetyltransferase: argJ (NEF64_10405).
2) N-Acetyl-L-glutamate => N-Acetyl-L-glutamate 5-phosphate. ATP + N-Acetyl-L-glutamate <=> ADP + N-Acetyl-L-glutamate 5-phosphate (R02649, EC 2.7.2.8). Catalysed by acetylglutamate kinase: argB (NEF64_02745).
3) N-Acetyl-L-glutamate 5-phosphate => N-Acetyl-L-glutamate 5-semialdehyde. N-Acetyl-L-glutamate 5-semialdehyde + Orthophosphate + NADP+ <=> N-Acetyl-L-glutamate 5-phosphate + NADPH + H+ (R03443, EC 1.2.1.38). Catalysed by N-acetyl-gamma-glutamyl-phosphate reductase: argC (NEF64_12660).
4) N-Acetyl-L-glutamate 5-semialdehyde => N-Acetylornithine. N-Acetylornithine + 2-Oxoglutarate <=> N-Acetyl-L-glutamate 5-semialdehyde + L-Glutamate (R02283, EC 2.6.1.11). Catalysed by acetylornithine/N-succinyldiaminopimelate aminotransferase: NEF64_04940.
5) N-Acetylornithine <=> L-Ornithine. N-Acetylornithine + L-Glutamate <=> L-Ornithine + N-Acetyl-L-glutamate (R02282, EC 2.3.1.35). Catalysed by glutamate N-acetyltransferase / amino-acid N-acetyltransferase: argJ.

[Arginine biosynthesis, ornithine => arginine (module M00844, complete in this genome)]
1) Carbamoyl phosphate + L-Ornithine => L-Citrulline. Carbamoyl phosphate + L-Ornithine <=> Orthophosphate + L-Citrulline (R01398, EC 2.1.3.3). Catalysed by ornithine carbamoyltransferase: argF (NEF64_04945).
2) L-Citrulline + L-Aspartate => N-(L-Arginino)succinate. ATP + L-Citrulline + L-Aspartate <=> AMP + Diphosphate + N-(L-Arginino)succinate (R01954, EC 6.3.4.5). Catalysed by argininosuccinate synthase: NEF64_02185.
3) N-(L-Arginino)succinate => L-Arginine + Fumarate. N-(L-Arginino)succinate <=> Fumarate + L-Arginine (R01086, EC 4.3.2.1). Catalysed by argininosuccinate lyase: argH (NEF64_00615).

[Ornithine-ammonia cycle (module M00978, partly present)]
1) Ammonia => L-Glutamine. ATP + L-Glutamate + Ammonia <=> ADP + Orthophosphate + L-Glutamine (R00253, EC 6.3.1.2). Catalysed by glutamine synthetase: glnA (NEF64_05590).
2) L-Glutamine => Carbamoyl phosphate. 2 ATP + L-Glutamine + HCO3- + H2O <=> 2 ADP + Orthophosphate + L-Glutamate + Carbamoyl phosphate (R00575, EC 6.3.5.5). Catalysed by carbamoyl-phosphate synthase large subunit: carB (NEF64_13345); carbamoyl-phosphate synthase small subunit: carA (NEF64_13350).
3) Carbamoyl phosphate => L-Citrulline. Reaction R01398 (argF), as in step 1 of module M00844.
4) L-Citrulline => N-(L-Arginino)succinate. Reaction R01954 (NEF64_02185), as in step 2 of module M00844.
5) N-(L-Arginino)succinate => L-Arginine. Reaction R01086 (argH), as in step 3 of module M00844.
6) L-Arginine => CO2 + Ammonia. Reaction R13308. No gene is listed for this step.

[Further reactions]
* L-Glutamate <=> Ammonia. L-Glutamate + NAD+ + H2O <=> 2-Oxoglutarate + Ammonia + NADH + H+ (R00243, EC 1.4.1.2). Catalysed by glutamate dehydrogenase: NEF64_17405.
* L-Glutamine => Ammonia. L-Glutamine + H2O <=> L-Glutamate + Ammonia (R00256, EC 3.5.1.2, 6.3.5.5). Catalysed by glutaminase: glsA (NEF64_18190); carbamoyl-phosphate synthase large subunit: carB; carbamoyl-phosphate synthase small subunit: carA; phosphoribosylformylglycinamidine synthase subunit PurQ / glutaminase: purQ (NEF64_06780).
* 2-Oxoglutarate => L-Glutamate. L-Aspartate + 2-Oxoglutarate <=> Oxaloacetate + L-Glutamate (R00355, EC 2.6.1.1). Catalysed by aspartate aminotransferase: NEF64_02030.

[Modules complete in this genome]
* Ornithine biosynthesis, glutamate => ornithine (M00028)
* Arginine biosynthesis, ornithine => arginine (M00844)
